Organism: Geodermatophilus pulveris. Proteins placed by automatic annotation (unreviewed entries).

Sub-pathway: dimethylallyl diphosphate from (2E)-4-hydroxy-3-methylbutenyl diphosphate
Step 1 of 1: 4-hydroxy-3-methylbut-2-enyl diphosphate reductase (EC 1.17.7.4). Genes: ispH (SAMN06893096_1039, A0A239D4D9)
  dimethylallyl diphosphate + 2 oxidized [2Fe-2S]-[ferredoxin] + H2O = (2E)-4-hydroxy-3-methylbut-2-enyl diphosphate + 2 reduced [2Fe-2S]-[ferredoxin] + 2 H(+) [RHEA:24825]
  isopentenyl diphosphate + 2 oxidized [2Fe-2S]-[ferredoxin] + H2O = (2E)-4-hydroxy-3-methylbut-2-enyl diphosphate + 2 reduced [2Fe-2S]-[ferredoxin] + 2 H(+) [RHEA:24488]

Sub-pathway: dimethylallyl diphosphate from isopentenyl diphosphate
Step 1 of 1: isopentenyl-diphosphate Delta-isomerase (EC 5.3.3.2). Genes: idi (SAMN06893096_103324, A0A239DQ59)
  isopentenyl diphosphate = dimethylallyl diphosphate [RHEA:23284]

Pathway: dimethylallyl diphosphate biosynthesis (isoprenoid biosynthesis) in Geodermatophilus pulveris.
